1-deoxy-D-xylulose 5-phosphate biosynthesis in Rhodobacter viridis

Class: Metabolic intermediate biosynthesis. Proteins placed by automatic annotation (unreviewed entries).

Sub-pathway: 1-deoxy-D-xylulose 5-phosphate from D-glyceraldehyde 3-phosphate and pyruvate
Step 1 of 1: 1-deoxy-D-xylulose-5-phosphate synthase (EC 2.2.1.7). Genes: dxs (C8J30_10474, A0A318U2Q5), dxs (C8J30_102354, A0A318U4P0)
  D-glyceraldehyde 3-phosphate + pyruvate + H(+) = 1-deoxy-D-xylulose 5-phosphate + CO2 [RHEA:12605]
